Organism: Paramagnetospirillum magnetotacticum MS-1. Proteins placed by automatic annotation (unreviewed entries).

Sub-pathway: protoheme from protoporphyrin-IX
Step 1 of 1: protoporphyrin ferrochelatase (EC 4.98.1.1); coproporphyrin ferrochelatase (EC 4.99.1.9). Genes: hemH (CCC_00938, A0A0C2U8Q2)
  heme b + 2 H(+) = protoporphyrin IX + Fe(2+) [RHEA:22584]
  Fe-coproporphyrin III + 2 H(+) = coproporphyrin III + Fe(2+) [RHEA:49572]

Pathway: protoheme biosynthesis (porphyrin-containing compound metabolism) in Paramagnetospirillum magnetotacticum MS-1.
